Cysteine biosynthesis in Kinneretia DAIF2

Genome GCF_015624425.1 (Betaproteobacteria); 5 of 8 orthologous groups present.

- CysN, Sulfate adenylyltransferase large subunit (COG2895; EC 2.7.7.4): G8A07_RS07660 (WP_195796455.1, 435 aa)
- CysH, Phosphoadenylyl sulfate (PAPS) reductase (COG0175; EC 1.8.4.8): G8A07_RS07665 (WP_195796456.1, 323 aa), G8A07_RS07670 (WP_195796457.1, 266 aa)
- CysI, Sulfite reductase beta subunit (hemoprotein) (COG0155; EC 1.8.1.2): G8A07_RS07680 (WP_195796459.1, 563 aa)
- CysE, Serine acetyltransferase (COG1045; EC 2.3.1.30): G8A07_RS07050 (WP_195796349.1, 191 aa), G8A07_RS13825 (WP_195792636.1, 315 aa), G8A07_RS16235 (WP_195793073.1, 258 aa)
- CysK, Cysteine synthase (COG0031; EC 2.5.1.47): G8A07_RS04350 (WP_195795874.1, 469 aa), G8A07_RS11245 (WP_195797078.1, 302 aa), G8A07_RS22105 (WP_195794108.1, 305 aa)
Not found in this genome: MET3 (COG2046), CysC (COG0529), CysJ (COG0369)
